# Chromatin organisation > post-translational histone modification > histone lysine methylation > JmjC group histone demethylase activities > histone demethylase (JMJD6)

Organism: Vaccinium macrocarpon
Source: MapMan bin assignment (PLAZA 5.0)

Genes assigned to this bin (2):
- vmacro21245
- vmacro21299

Identifier: 12.3.3.8.3
Parent bin: Chromatin organisation > post-translational histone modification > histone lysine methylation > JmjC group histone demethylase activities
